MapMan bin: Cell cycle organisation > mitosis and meiosis > meiotic recombination > meiotic crossover > FIGL1-FLIP meiotic crossover regulator complex
Species: Anthoceros agrestis
Database: MapMan bin assignment (PLAZA 5.0)
Identifier: 13.3.5.5.5
Parent bin: Cell cycle organisation > mitosis and meiosis > meiotic recombination > meiotic crossover
Child terms with annotated genes: Cell cycle organisation > mitosis and meiosis > meiotic recombination > meiotic crossover > FIGL1-FLIP meiotic crossover regulator complex > ATPase component FIGL1 (1); Cell cycle organisation > mitosis and meiosis > meiotic recombination > meiotic crossover > FIGL1-FLIP meiotic crossover regulator complex > component FLIP (1)

Cell cycle organisation > mitosis and meiosis > meiotic recombination > meiotic crossover > FIGL1-FLIP meiotic crossover regulator complex > ATPase component FIGL1 (1):
AagrBONN_evm.TU.Sc2ySwM_228.761

Cell cycle organisation > mitosis and meiosis > meiotic recombination > meiotic crossover > FIGL1-FLIP meiotic crossover regulator complex > component FLIP (1):
- AagrBONN_evm.TU.Sc2ySwM_117.2272
